Reactions with no subsystem in Lacinutrix sp. 5H-3-7-4 (part 2 of 2)
Subsystem of KBase model GCF_000211855.2, a genome-scale metabolic model of Lacinutrix sp. 5H-3-7-4. It holds 195 reactions and 177 genes.

94. 6-methyl-3-hydroxy-octanoyl-ACP hydro-lyase (rxn05365_c0), EC 4.2.1.0
   6-methyl-3-hydroxy-octanoyl-ACP → H2O + 6-methyl-trans-oct-2-enoyl-ACP  (cytosol)

95. 6-methyl-trans-oct-2-enoyl-ACP:NAD+ oxidoreductase (A-specific) (rxn05434_c0), EC 1.3.1.0
   NADH + H+ + 6-methyl-trans-oct-2-enoyl-ACP → NAD + 6-methyl-octanoyl-ACP  (cytosol)
   Genes: LACAL_RS14775

96. 6-methyl-octanoyl-ACP:malonyl-[acyl-carrier-protein] C-acyltransferase (decarboxylating) (rxn05367_c0), EC 2.3.1.0
   Malonyl-acyl-carrierprotein- + 6-methyl-octanoyl-ACP → CO2 + ACP + 8-methyl-3-oxo-decanoyl-ACP  (cytosol)
   Genes: LACAL_RS04855 and LACAL_RS00965 and LACAL_RS07525 and LACAL_RS10490 and LACAL_RS04805 and LACAL_RS10475 and LACAL_RS04260

97. 8-methyl-3-oxo-decanoyl-ACP:NADP+ oxidoreductase (rxn05368_c0), EC 1.1.1.0
   NADPH + H+ + 8-methyl-3-oxo-decanoyl-ACP ⇌ NADP + 8-methyl-3-hydroxy-decanoyl-ACP  (cytosol)
   Genes: LACAL_RS10410 and LACAL_RS12155 and LACAL_RS10480 and LACAL_RS00920 and LACAL_RS10495 and LACAL_RS07330

98. 8-methyl-3-hydroxy-decanoyl-ACP hydro-lyase (rxn05369_c0), EC 4.2.1.0
   8-methyl-3-hydroxy-decanoyl-ACP → H2O + 8-methyl-trans-dec-2-enoyl-ACP  (cytosol)

99. 8-methyl-trans-dec-2-enoyl-ACP:NAD+ oxidoreductase (A-specific) (rxn05435_c0), EC 1.3.1.0
   NADH + H+ + 8-methyl-trans-dec-2-enoyl-ACP → NAD + 8-methyl-decanoyl-ACP  (cytosol)
   Genes: LACAL_RS14775

100. 8-methyl-decanoyl-ACP:malonyl-[acyl-carrier-protein] C-acyltransferase (decarboxylating) (rxn05371_c0), EC 2.3.1.0
   Malonyl-acyl-carrierprotein- + 8-methyl-decanoyl-ACP → CO2 + ACP + 10-methyl-3-oxo-dodecanoyl-ACP  (cytosol)
   Genes: LACAL_RS04855 and LACAL_RS00965 and LACAL_RS07525 and LACAL_RS10490 and LACAL_RS04805 and LACAL_RS10475 and LACAL_RS04260

101. 10-methyl-3-oxo-dodecanoyl-ACP:NADP+ oxidoreductase (rxn05372_c0), EC 1.1.1.0
   NADPH + H+ + 10-methyl-3-oxo-dodecanoyl-ACP ⇌ NADP + 10-methyl-3-hydroxy-dodecanoyl-ACP  (cytosol)
   Genes: LACAL_RS10410 and LACAL_RS12155 and LACAL_RS10480 and LACAL_RS00920 and LACAL_RS10495 and LACAL_RS07330

102. 10-methyl-3-hydroxy-dodecanoyl-ACP hydro-lyase (rxn05373_c0), EC 4.2.1.0
   10-methyl-3-hydroxy-dodecanoyl-ACP → H2O + 10-methyl-trans-dodec-2-enoyl-ACP  (cytosol)

103. 10-methyl-trans-dodec-2-enoyl-ACP:NAD+ oxidoreductase (A-specific) (rxn05436_c0), EC 1.3.1.0
   NADH + H+ + 10-methyl-trans-dodec-2-enoyl-ACP → NAD + 10-methyl-dodecanoyl-ACP  (cytosol)
   Genes: LACAL_RS14775

104. 10-methyl-dodecanoyl-ACP:malonyl-[acyl-carrier-protein] C-acyltransferase (decarboxylating) (rxn05375_c0), EC 2.3.1.0
   Malonyl-acyl-carrierprotein- + 10-methyl-dodecanoyl-ACP → CO2 + ACP + 12-methyl-3-oxo-tetra-decanoyl-ACP  (cytosol)
   Genes: LACAL_RS04855 and LACAL_RS00965 and LACAL_RS07525 and LACAL_RS10490 and LACAL_RS04805 and LACAL_RS10475 and LACAL_RS04260

105. 12-methyl-3-oxo-tetra-decanoyl-ACP:NADP+ oxidoreductase (rxn05376_c0), EC 1.1.1.0
   NADPH + H+ + 12-methyl-3-oxo-tetra-decanoyl-ACP ⇌ NADP + 12-methyl-3-hydroxy-tetra-decanoyl-ACP  (cytosol)
   Genes: LACAL_RS10410 and LACAL_RS12155 and LACAL_RS00920 and LACAL_RS10480 and LACAL_RS10495 and LACAL_RS07330

106. 12-methyl-3-hydroxy-tetra-decanoyl-ACP hydro-lyase (rxn05377_c0), EC 4.2.1.0
   12-methyl-3-hydroxy-tetra-decanoyl-ACP → H2O + 12-methyl-trans-tetra-dec-2-enoyl-ACP  (cytosol)

107. 12-methyl-trans-tetra-dec-2-enoyl-ACP:NAD+ oxidoreductase (A-specific) (rxn05437_c0), EC 1.3.1.0
   NADH + H+ + 12-methyl-trans-tetra-dec-2-enoyl-ACP → NAD + 12-methyl-tetra-decanoyl-ACP  (cytosol)
   Genes: LACAL_RS14775

108. 12-methyl-tetra-decanoyl-ACP:malonyl-[acyl-carrier-protein] C-acyltransferase (decarboxylating) (rxn05379_c0), EC 2.3.1.0
   Malonyl-acyl-carrierprotein- + 12-methyl-tetra-decanoyl-ACP → CO2 + ACP + 14-methyl-3-oxo-hexa-decanoyl-ACP  (cytosol)
   Genes: LACAL_RS04855 and LACAL_RS00965 and LACAL_RS07525 and LACAL_RS10490 and LACAL_RS04805 and LACAL_RS10475 and LACAL_RS04260

109. 14-methyl-3-oxo-hexa-decanoyl-ACP:NADP+ oxidoreductase (rxn05380_c0), EC 1.1.1.0
   NADPH + H+ + 14-methyl-3-oxo-hexa-decanoyl-ACP ⇌ NADP + 14-methyl-3-hydroxy-hexa-decanoyl-ACP  (cytosol)
   Genes: LACAL_RS10410 and LACAL_RS12155 and LACAL_RS00920 and LACAL_RS10480 and LACAL_RS10495 and LACAL_RS07330

110. 14-methyl-3-hydroxy-hexa-decanoyl-ACP hydro-lyase (rxn05381_c0), EC 4.2.1.0
   14-methyl-3-hydroxy-hexa-decanoyl-ACP → H2O + 14-methyl-trans-hexa-dec-2-enoyl-ACP  (cytosol)

111. 14-methyl-trans-hexa-dec-2-enoyl-ACP:NAD+ oxidoreductase (A-specific) (rxn05438_c0), EC 1.3.1.0
   NADH + H+ + 14-methyl-trans-hexa-dec-2-enoyl-ACP → NAD + 14-methyl-hexa-decanoyl-ACP  (cytosol)
   Genes: LACAL_RS14775

112. citrate hydroxymutase (rxn00973_c0), EC 4.2.1.3
   Citrate ⇌ Isocitrate  (cytosol)
   Genes: LACAL_RS00360 and LACAL_RS00355
   KEGG R01324

113. DNA replication (rxn13783_c0)
   → DNA replication  (cytosol)
   Genes: LACAL_RS10325 and LACAL_RS02230 and LACAL_RS14250 and LACAL_RS13980 and LACAL_RS05870 and LACAL_RS14895 and LACAL_RS05120 and LACAL_RS14840 and LACAL_RS07925 and LACAL_RS06575 and LACAL_RS07725 and LACAL_RS12030 and LACAL_RS14285 and LACAL_RS13055 and LACAL_RS12035 and LACAL_RS06150 and LACAL_RS01845

114. aminopeptidase (rxn12637_c0), EC 3.4.13.18
   H2O + gly-asp-L ⇌ Glycine + L-Aspartate  (cytosol)
   Genes: LACAL_RS02540 or LACAL_RS09340 or LACAL_RS04585 or LACAL_RS04585

115. Gly-Phe aminopeptidase (rxn12846_c0), EC 3.4.11.2
   H2O + Gly-Phe ⇌ Glycine + L-Phenylalanine  (cytosol)
   Genes: LACAL_RS02540 or LACAL_RS09340 or LACAL_RS04585 or LACAL_RS04585

116. aminopeptidase (rxn12641_c0), EC 3.4.13.18
   H2O + L-alanylglycine ⇌ Glycine + L-Alanine  (cytosol)
   Genes: LACAL_RS02540 or LACAL_RS09340 or LACAL_RS04585 or LACAL_RS04585

117. Gly-Try aminopeptidase (rxn12847_c0), EC 3.4.11.2
   H2O + Gly-Tyr ⇌ Glycine + L-Tyrosine  (cytosol)
   Genes: LACAL_RS02540 or LACAL_RS09340 or LACAL_RS04585 or LACAL_RS04585

118. aminopeptidase (rxn12646_c0), EC 3.4.13.18
   H2O + Gly-Gln ⇌ Glycine + L-Glutamine  (cytosol)
   Genes: LACAL_RS02540 or LACAL_RS09340 or LACAL_RS04585 or LACAL_RS04585

119. Gly-Cys aminopeptidase (rxn12844_c0), EC 3.4.11.2
   H2O + Gly-Cys ⇌ Glycine + L-Cysteine  (cytosol)
   Genes: LACAL_RS02540 or LACAL_RS09340 or LACAL_RS04585 or LACAL_RS04585

120. methionyl aminopeptidase (rxn12634_c0)
   H2O + gly-glu-L ⇌ L-Glutamate + Glycine  (cytosol)
   Genes: LACAL_RS02540 or LACAL_RS09340 or LACAL_RS04585 or LACAL_RS04585

121. 10-Formyltetrahydrofolate:L-glutamate ligase (ADP-forming) (rxn01210_c0), EC 6.3.2.12, 6.3.2.17
   ATP + L-Glutamate + 10-Formyltetrahydrofolate → ADP + Phosphate + H+ + 10-Formyl-THF-L-glutamate  (cytosol)
   Genes: LACAL_RS08450
   KEGG R01654

122. methionyl aminopeptidase (rxn12640_c0)
   H2O + ala-L-glu-L ⇌ L-Glutamate + L-Alanine  (cytosol)
   Genes: LACAL_RS02540 or LACAL_RS09340 or LACAL_RS04585 or LACAL_RS04585

123. 4-Hydroxy-L-glutamate:2-oxoglutarate aminotransferase (rxn02339_c0), EC 2.6.1.23
   2-Oxoglutarate + 4-Hydroxy-L-glutamate ⇌ L-Glutamate + 4-Hydroxy-2-oxoglutarate  (cytosol)
   Genes: LACAL_RS07215 and LACAL_RS06070 and LACAL_RS02635 and LACAL_RS02320
   KEGG R03266

124. gamma-glutamyltranspeptidase family protein (rxn02792_c0), EC 2.3.2.2
   L-Glutamate + H+ + L-3-Cyanoalanine → H2O + CO2 + gamma-Glutamyl-3-aminopropiononitrile  (cytosol)
   Genes: LACAL_RS14170

125. Hydrogenobyrinate  <=> Hydrogenobyrinate a,c diamide (rxn11544_c0)
   H2O + 2 ATP + 2 L-Glutamine + Hydrogenobyrinate ⇌ 2 ADP + PPi + 2 L-Glutamate + H+ + Hydrogenobyrinate diamide  (cytosol)
   Genes: LACAL_RS09470

126. methionyl aminopeptidase (rxn12644_c0)
   H2O + ala-L-Thr-L ⇌ L-Alanine + L-Threonine  (cytosol)
   Genes: LACAL_RS02540 or LACAL_RS09340 or LACAL_RS04585 or LACAL_RS04585

127. aminopeptidase (rxn12639_c0), EC 3.4.13.18
   H2O + Ala-Gln ⇌ L-Alanine + L-Glutamine  (cytosol)
   Genes: LACAL_RS02540 or LACAL_RS09340 or LACAL_RS04585 or LACAL_RS04585

128. aminopeptidase (rxn12633_c0), EC 3.4.13.18
   H2O + ala-L-asp-L ⇌ L-Alanine + L-Aspartate  (cytosol)
   Genes: LACAL_RS02540 or LACAL_RS09340 or LACAL_RS04585 or LACAL_RS04585

129. aminopeptidase (rxn12642_c0), EC 3.4.13.18
   H2O + Ala-His ⇌ L-Alanine + L-Histidine  (cytosol)
   Genes: LACAL_RS02540 or LACAL_RS09340 or LACAL_RS04585 or LACAL_RS04585

130. methionyl aminopeptidase (rxn12636_c0)
   H2O + H+ + met-L-ala-L ⇌ L-Alanine + L-Methionine  (cytosol)
   Genes: LACAL_RS02540 or LACAL_RS09340 or LACAL_RS04585 or LACAL_RS04585

131. aminopeptidase (rxn12635_c0), EC 3.4.13.18
   H2O + Gly-Met ⇌ Glycine + L-Methionine  (cytosol)
   Genes: LACAL_RS02540 or LACAL_RS09340 or LACAL_RS04585 or LACAL_RS04585

132. Gly-Leu aminopeptidase (rxn12845_c0), EC 3.4.11.2
   H2O + Gly-Leu ⇌ Glycine + L-Leucine  (cytosol)
   Genes: LACAL_RS02540 or LACAL_RS09340 or LACAL_RS04585 or LACAL_RS04585

133. methionyl aminopeptidase (rxn12645_c0)
   H2O + gly-asn-L ⇌ Glycine + L-Asparagine  (cytosol)
   Genes: LACAL_RS02540 or LACAL_RS09340 or LACAL_RS04585 or LACAL_RS04585

134. NAD kinase (dTTP) (rxn10060_c0), EC 2.7.1.23
   NAD + TTP ⇌ NADP + H+ + dTDP  (cytosol)
   Genes: LACAL_RS07095

135. methionyl aminopeptidase (rxn12638_c0)
   H2O + gly-pro-L → Glycine + L-Proline  (cytosol)
   Genes: LACAL_RS02540 or LACAL_RS09340 or LACAL_RS04585 or LACAL_RS04585

136. (S)-2-methylbutanoyl-CoA:oxygen 2,3-oxidoreductase (rxn02268_c0), EC 1.3.99.2
   O2 + 2 2-Methylbutyryl-CoA → 2 H2O + 2 Tiglyl-CoA  (cytosol)
   Genes: LACAL_RS09910 and LACAL_RS09115 and LACAL_RS08405

137. FACOAL150(anteiso) (rxn05248_c0), EC 6.2.1.3
   ATP + CoA + fa4 → PPi + AMP + fa4coa  (cytosol)
   Genes: LACAL_RS09930

138. NCAIR synthetase and NCAIR mutase (rxn05229_c0)
   ATP + H2CO3 + AIR → ADP + Phosphate + H+ + 5'-Phosphoribosyl-4-carboxy-5-aminoimidazole  (cytosol)
   Genes: LACAL_RS07580 and LACAL_RS07585

139. 14-methyl-trans-pentadec-2-enoyl-ACP:NAD+ oxidoreductase (A-specific) (rxn05450_c0), EC 1.3.1.0
   NADH + H+ + 14-methyl-trans-pentadec-2-enoyl-ACP → NAD + 14-methyl-pentadecanoyl-ACP  (cytosol)
   Genes: LACAL_RS14775

140. 4-amino-5-hydroxymethyl-2-methylpyrimidine synthetase (rxn09997_c0)
   H2O + AIR ⇌ 0.5 O2 + Phosphate + H+ + Glycolaldehyde + Toxopyrimidine  (cytosol)
   Genes: LACAL_RS08200

141. Acetyl-CoA:carbon-dioxide ligase (ADP-forming) (rxn06673_c0), EC 6.4.1.2
   Acetyl-CoA + Carboxybiotin-carboxyl-carrier protein → Malonyl-CoA + Holo-[carboxylase]  (cytosol)
   Genes: LACAL_RS00245 and LACAL_RS02690
   KEGG R04386

142. 10-methyl-trans-undec-2-enoyl-ACP:NAD+ oxidoreductase (A-specific) (rxn05448_c0), EC 1.3.1.0
   NADH + H+ + 10-methyl-trans-undec-2-enoyl-ACP → NAD + 10-methyl-undecanoyl-ACP  (cytosol)
   Genes: LACAL_RS14775

143. 10-methyl-undecanoyl-ACP:malonyl-[acyl-carrier-protein] C-acyltransferase (decarboxylating) (rxn05425_c0), EC 2.3.1.0
   Malonyl-acyl-carrierprotein- + 10-methyl-undecanoyl-ACP → CO2 + ACP + 12-methyl-3-oxo-tridecanoyl-ACP  (cytosol)
   Genes: LACAL_RS04855 and LACAL_RS00965 and LACAL_RS07525 and LACAL_RS10490 and LACAL_RS04805 and LACAL_RS10475 and LACAL_RS04260

144. 12-methyl-3-oxo-tridecanoyl-ACP:NADP+ oxidoreductase (rxn05426_c0), EC 1.1.1.0
   NADPH + H+ + 12-methyl-3-oxo-tridecanoyl-ACP ⇌ NADP + 12-methyl-3-hydroxy-tridecanoyl-ACP  (cytosol)
   Genes: LACAL_RS10410 and LACAL_RS12155 and LACAL_RS10480 and LACAL_RS00920 and LACAL_RS10495 and LACAL_RS07330

145. 6-methyl-trans-hept-2-enoyl-ACP:NAD+ oxidoreductase (A-specific) (rxn05446_c0), EC 1.3.1.0
   NADH + H+ + 6-methyl-trans-hept-2-enoyl-ACP → NAD + 6-methyl-heptanoyl-ACP  (cytosol)
   Genes: LACAL_RS14775

146. 6-methyl-heptanoyl-ACP:malonyl-[acyl-carrier-protein] C-acyltransferase (decarboxylating) (rxn05417_c0), EC 2.3.1.0
   Malonyl-acyl-carrierprotein- + 6-methyl-heptanoyl-ACP → CO2 + ACP + 8-methyl-3-oxo-nonanoyl-ACP  (cytosol)
   Genes: LACAL_RS04855 and LACAL_RS00965 and LACAL_RS07525 and LACAL_RS10490 and LACAL_RS04805 and LACAL_RS10475 and LACAL_RS04260

147. 8-methyl-3-oxo-nonanoyl-ACP:NADP+ oxidoreductase (rxn05418_c0), EC 1.1.1.0
   NADPH + H+ + 8-methyl-3-oxo-nonanoyl-ACP ⇌ NADP + 8-methyl-3-hydroxy-nonanoyl-ACP  (cytosol)
   Genes: LACAL_RS10410 and LACAL_RS12155 and LACAL_RS00920 and LACAL_RS10480 and LACAL_RS10495 and LACAL_RS07330

148. guanylate kinase (GMP:dATP) (rxn09562_c0)
   H+ + dATP + GMP ⇌ GDP + dADP  (cytosol)
   Genes: LACAL_RS04370

149. RNA transcription (rxn13784_c0)
   → RNA transcription  (cytosol)
   Genes: LACAL_RS00795 and LACAL_RS00090 and LACAL_RS09195 and LACAL_RS04810 and LACAL_RS05075 and LACAL_RS06835 and LACAL_RS02745 and LACAL_RS09200 and LACAL_RS01965 and LACAL_RS01175 and LACAL_RS08705

150. Ferrocytochrome-c:oxygen oxidoreductase (rxn00058_c0), EC 1.7.2.1, 1.9.3.1
   O2 + 4 H+ + 4 Cytochrome c2+ ⇌ 2 H2O + 4 Cytochrome c3+  (cytosol)
   Genes: LACAL_RS06880 or LACAL_RS06950 or LACAL_RS06885 or LACAL_RS06955
   KEGG R00081

151. aldehyde dehydrogenase (aminoacetaldehyde, NAD) (rxn05735_c0)
   H2O + NAD + Aminoacetaldehyde → NADH + Glycine + 2 H+  (cytosol)
   Genes: LACAL_RS08160 and LACAL_RS11535 and LACAL_RS11095

152. aminopeptidase (rxn12643_c0), EC 3.4.13.18
   H2O + Ala-Leu → L-Alanine + L-Leucine  (cytosol)
   Genes: LACAL_RS02540 or LACAL_RS09340 or LACAL_RS04585 or LACAL_RS04585

153. FACOAL170(anteiso) (rxn05251_c0), EC 6.2.1.3
   ATP + CoA + fa12 → PPi + AMP + fa12coa  (cytosol)
   Genes: LACAL_RS09930

154. Protein biosynthesis (rxn13782_c0)
   → Protein biosynthesis  (cytosol)
   Genes: LACAL_RS02060 and LACAL_RS02040 and LACAL_RS02050 and LACAL_RS14565 and LACAL_RS08050 and LACAL_RS10365 and LACAL_RS01970 and LACAL_RS09185 and LACAL_RS03505 and LACAL_RS09190 and LACAL_RS06190 and LACAL_RS02090 and LACAL_RS04970 and LACAL_RS05470 and LACAL_RS01960 and LACAL_RS10040 and LACAL_RS02080 and LACAL_RS00890 and LACAL_RS10805 and LACAL_RS01975 and LACAL_RS02055 and LACAL_RS01755 and LACAL_RS02700 and LACAL_RS02010 and LACAL_RS02000 and LACAL_RS03870 and LACAL_RS02035 and LACAL_RS03550 and LACAL_RS02045 and LACAL_RS10095 and LACAL_RS02015 and LACAL_RS07200 and LACAL_RS03510 and LACAL_RS01980 and LACAL_RS02105 and LACAL_RS04860 and LACAL_RS07150 and LACAL_RS00210 and LACAL_RS03700 and LACAL_RS06560 and LACAL_RS02020 and LACAL_RS02085 and LACAL_RS05245 and LACAL_RS02025 and LACAL_RS06450 and LACAL_RS02030 and LACAL_RS08290 and LACAL_RS10335 and LACAL_RS00195 and LACAL_RS02075 and LACAL_RS04465 and LACAL_RS02110 and LACAL_RS06195 and LACAL_RS02095 and LACAL_RS01995 and LACAL_RS10340 and LACAL_RS06350 and LACAL_RS04570 and LACAL_RS04000 and LACAL_RS11245 and LACAL_RS02065 and LACAL_RS09180 and LACAL_RS00100 and LACAL_RS08530 and LACAL_RS00205 and LACAL_RS02070 and LACAL_RS02005 and LACAL_RS03515 and LACAL_RS01795 and LACAL_RS10345 and LACAL_RS04160 and LACAL_RS00885

155. ATP:D-fructose 6-phosphotransferase (rxn00547_c0), EC 2.7.1.1, 2.7.1.4
   ATP + D-Fructose ⇌ ADP + H+ + D-fructose-6-phosphate  (cytosol)
   Genes: LACAL_RS12540
   KEGG R00760

156. D-mannose-6-phosphate aldose-ketose-isomerase (rxn00559_c0), EC 5.3.1.8
   D-mannose-6-phosphate ⇌ D-fructose-6-phosphate  (cytosol)
   Genes: LACAL_RS07940 and LACAL_RS06790
   KEGG R00772

157. D-glucose-6-phosphate aldose-ketose-isomerase (rxn00558_c0), EC 5.3.1.9
   D-glucose-6-phosphate ⇌ D-fructose-6-phosphate  (cytosol)
   Genes: LACAL_RS05900 and LACAL_RS04075
   KEGG R00771

158. teichuronic acid (n=45), unlinked, GalNAc-GlcA repeated (rxn09996_c0)
   45 UDPglucuronate + 45 UDP-N-acetyl-D-galactosamine ⇌ 45 UDP + 45 UMP + teichuronic acid (GlcA + GalNac, 45 repeating unit)  (cytosol)
   Genes: LACAL_RS05295

159. 2-Acetolactate methylmutase (rxn02187_c0), EC 5.4.99.3
   ALCTT ⇌ 2-Oxo-3-hydroxyisovalerate  (cytosol)
   Genes: LACAL_RS03120
   KEGG R03052

160. 3-Oxooctodecanoyl-ACP:malonyl-[acyl-carrier-protein] C-acyltransferase (decarboxylating) (rxn05460_c0), EC 2.3.1.0
   hexadecanoyl-acp + Malonyl-acyl-carrierprotein- → CO2 + ACP + 3-Oxooctodecanoyl-ACP  (cytosol)
   Genes: LACAL_RS04855 and LACAL_RS00965 and LACAL_RS07525 and LACAL_RS10490 and LACAL_RS04805 and LACAL_RS10475 and LACAL_RS04260

161. 3-Hydroxyoctodecanoyl-ACP:NADP+ oxidoreductase (rxn05461_c0), EC 1.1.1.0
   NADPH + H+ + 3-Oxooctodecanoyl-ACP ⇌ NADP + 3-Hydroxyoctodecanoyl-ACP  (cytosol)
   Genes: LACAL_RS10410 and LACAL_RS12155 and LACAL_RS10480 and LACAL_RS00920 and LACAL_RS10495 and LACAL_RS07330

162. rxn04132 (rxn04132_c0)
   H2O + 5-Hydroxyisourate → CO2 + H+ + (R)-Allantoin  (cytosol)
   KEGG R06063

163. FACOAL140(ISO) (rxn05247_c0), EC 6.2.1.3
   ATP + CoA + fa1 → PPi + AMP + fa1coa  (cytosol)
   Genes: LACAL_RS09930

164. 4-methyl-trans-pent-2-enoyl-ACP:NAD+ oxidoreductase (A-specific) (rxn05445_c0), EC 1.3.1.0
   NADH + H+ + 4-methyl-trans-pent-2-enoyl-ACP → NAD + 4-methyl-pentanoyl-ACP  (cytosol)
   Genes: LACAL_RS14775

165. 4-methyl-pentanoyl-ACP:malonyl-[acyl-carrier-protein] C-acyltransferase (decarboxylating) (rxn05413_c0), EC 2.3.1.0
   Malonyl-acyl-carrierprotein- + 4-methyl-pentanoyl-ACP → CO2 + ACP + 6-methyl-3-oxo-heptanoyl-ACP  (cytosol)
   Genes: LACAL_RS04855 and LACAL_RS00965 and LACAL_RS07525 and LACAL_RS10490 and LACAL_RS04805 and LACAL_RS10475 and LACAL_RS04260

166. 6-methyl-3-oxo-heptanoyl-ACP:NADP+ oxidoreductase (rxn05414_c0), EC 1.1.1.0
   NADPH + H+ + 6-methyl-3-oxo-heptanoyl-ACP ⇌ NADP + 6-methyl-3-hydroxy-heptanoyl-ACP  (cytosol)
   Genes: LACAL_RS10410 and LACAL_RS12155 and LACAL_RS00920 and LACAL_RS10480 and LACAL_RS10495 and LACAL_RS07330

167. 12-methyl-trans-tridec-2-enoyl-ACP:NAD+ oxidoreductase (A-specific) (rxn05449_c0), EC 1.3.1.0
   NADH + H+ + 12-methyl-trans-tridec-2-enoyl-ACP → NAD + 12-methyl-tridecanoyl-ACP  (cytosol)
   Genes: LACAL_RS14775

168. 12-methyl-tridecanoyl-ACP:malonyl-[acyl-carrier-protein] C-acyltransferase (decarboxylating) (rxn05429_c0), EC 2.3.1.0
   Malonyl-acyl-carrierprotein- + 12-methyl-tridecanoyl-ACP → CO2 + ACP + 14-methyl-3-oxo-pentadecanoyl-ACP  (cytosol)
   Genes: LACAL_RS04855 and LACAL_RS00965 and LACAL_RS07525 and LACAL_RS10490 and LACAL_RS04805 and LACAL_RS10475 and LACAL_RS04260

169. 14-methyl-3-oxo-pentadecanoyl-ACP:NADP+ oxidoreductase (rxn05430_c0), EC 1.1.1.0
   NADPH + H+ + 14-methyl-3-oxo-pentadecanoyl-ACP ⇌ NADP + 14-methyl-3-hydroxy-pentadecanoyl-ACP  (cytosol)
   Genes: LACAL_RS10410 and LACAL_RS12155 and LACAL_RS00920 and LACAL_RS10480 and LACAL_RS10495 and LACAL_RS07330

170. Glycerone phosphate phosphohydrolase (alkaline optimum) (rxn00743_c0), EC 3.1.3.1, 3.1.3.2
   H2O + Glycerone-phosphate → Phosphate + Glycerone  (cytosol)
   Genes: LACAL_RS08560 and LACAL_RS08000
   KEGG R01010

171. 4a-hydroxytetrahydrobiopterin hydro-lyase (rxn03236_c0), EC 4.2.1.96
   4a-Hydroxytetrahydrobiopterin ⇌ H2O + Dihydrobiopterin  (cytosol)
   Genes: LACAL_RS11930
   KEGG R04734

172. FACOAL170(ISO) (rxn05252_c0), EC 6.2.1.3
   ATP + CoA + fa11 → PPi + AMP + fa11coa  (cytosol)
   Genes: LACAL_RS09930

173. FACOAL150(ISO) (rxn05249_c0), EC 6.2.1.3
   ATP + CoA + fa3 → PPi + AMP + fa3coa  (cytosol)
   Genes: LACAL_RS09930

174. Dihydrolipoamide:NAD+ oxidoreductase (rxn01241_c0), EC 1.8.1.4
   NAD + Dihydrolipoamide ⇌ NADH + H+ + Lipoamide  (cytosol)
   Genes: LACAL_RS13460 or LACAL_RS13460 or LACAL_RS11210
   KEGG R01698

175. 8-methyl-trans-non-2-enoyl-ACP:NAD+ oxidoreductase (A-specific) (rxn05447_c0), EC 1.3.1.0
   NADH + H+ + 8-methyl-trans-non-2-enoyl-ACP → NAD + 8-methyl-nonanoyl-ACP  (cytosol)
   Genes: LACAL_RS14775

176. 8-methyl-nonanoyl-ACP:malonyl-[acyl-carrier-protein] C-acyltransferase (decarboxylating) (rxn05421_c0), EC 2.3.1.0
   Malonyl-acyl-carrierprotein- + 8-methyl-nonanoyl-ACP → CO2 + ACP + 10-methyl-3-oxo-undecanoyl-ACP  (cytosol)
   Genes: LACAL_RS04855 and LACAL_RS00965 and LACAL_RS07525 and LACAL_RS10490 and LACAL_RS04805 and LACAL_RS10475 and LACAL_RS04260

177. 10-methyl-3-oxo-undecanoyl-ACP:NADP+ oxidoreductase (rxn05422_c0), EC 1.1.1.0
   NADPH + H+ + 10-methyl-3-oxo-undecanoyl-ACP ⇌ NADP + 10-methyl-3-hydroxy-undecanoyl-ACP  (cytosol)
   Genes: LACAL_RS10410 and LACAL_RS12155 and LACAL_RS00920 and LACAL_RS10480 and LACAL_RS10495 and LACAL_RS07330

178. 1,4-alpha-glucan-branching enzyme (rxn05740_c0)
   Phosphate + Glycogen ⇌ Glucose-1-phosphate + glycogen(n-1)  (cytosol)
   Genes: LACAL_RS12805

179. rxn04133 (rxn04133_c0)
   H2O + 5-Hydroxyisourate → CO2 + H+ + Allantoin  (cytosol)
   KEGG R06064

180. Nomega,Nomega'-dimethyl-L-arginine dimethylamidohydrolase (rxn01819_c0), EC 3.5.3.18
   H2O + NG,NG-Dimethyl-L-arginine → Citrulline + (CH3)2NH  (cytosol)
   Genes: LACAL_RS01940
   KEGG R02513

181. protein-dithiol:NADP+ oxidoreductase (rxn06526_c0), EC 1.8.1.8
   NADP + Protein dithiol ⇌ NADPH + H+ + Protein disulfide  (cytosol)
   Genes: LACAL_RS11250
   KEGG R03914

182. trans-Octodec-2-enoyl-ACP:NAD+ oxidoreductase (A-specific) (rxn05464_c0), EC 1.3.1.0
   NADH + H+ + trans-Octodec-2-enoyl-ACP → NAD + Octodecanoyl-ACP  (cytosol)
   Genes: LACAL_RS14775

183. 2-Methylpropanoyl-CoA:oxygen 2,3-oxidoreductase (rxn01923_c0), EC 1.3.99.2
   O2 + 2 Isobutyryl-CoA → 2 H2O + 2 Methacrylyl-CoA  (cytosol)
   Genes: LACAL_RS08405 and LACAL_RS09910 and LACAL_RS09115

184. palmitoyl-1-acylglycerol-3-phosphate O-acyltransferase (rxn10211_c0), EC 2.3.1.51
   Palmitoyl-CoA + 1-hexadecanoyl-sn-glycerol 3-phosphate → CoA + 1,2-dihexadecanoyl-sn-glycerol 3-phosphate  (cytosol)
   Genes: LACAL_RS05715 and LACAL_RS05475

185. alpha-D-Glucose-1-phosphate:alpha-D-glucose-1-phosphate 4-alpha-D-glucosyltransferase (dephosphorylating) (rxn00703_c0), EC 2.4.1.139
   2 Phosphate + Maltose → H2O + 2 Glucose-1-phosphate  (cytosol)
   KEGG R06061

186. rxn12008 (rxn12008_c0), EC 2.5.1.-
   Isopentenyldiphosphate + all-trans-Heptaprenyl diphosphate → PPi + H+ + Farnesylfarnesylgeraniol  (cytosol)
   KEGG R05611

187. 2-octaprenylphenol hydroxylase (rxn12225_c0)
   O2 + 2 2-Octaprenylphenol → 2 2-Octaprenyl-6-hydroxyphenol  (cytosol)

188. 4-hydroxy-benzyl-alcohol dehydrogenase (rxn12239_c0)
   NAD + 4-Hydroxy-benzylalcohol → NADH + H+ + p-Hydroxybenzaldehyde  (cytosol)

189. 2-octaprenyl-6-methoxyphenol hydroxylase (rxn12224_c0)
   O2 + 2-Octaprenyl-6-methoxyphenol → H2O + 2-Octaprenyl-6-methoxy-1,4-benzoquinone  (cytosol)

190. peptide-methionine:thioredoxin-disulfide S-oxidoreductase (rxn07438_c0), EC 1.8.4.12
   H2O + trdox + Peptide-L-methionine ⇌ trdrd + Peptide-L-methionine (R)-S-oxide  (cytosol)
   Genes: LACAL_RS13440 and LACAL_RS13445
   KEGG R07607

191. hydrogen peroxide reductase (thioredoxin) (rxn09296_c0), EC 1.11.1.-
   H2O2 + trdrd → 2 H2O + trdox  (cytosol)
   Genes: LACAL_RS11175 and LACAL_RS06580 and LACAL_RS06310

192. 2-Acetolactate pyruvate-lyase (carboxylating) (rxn02185_c0), EC 2.2.1.6
   TPP + ALCTT ⇌ Pyruvate + 2-Hydroxyethyl-ThPP  (cytosol)
   Genes: LACAL_RS03130 and LACAL_RS03125
   KEGG R03050

193. (S)-2-Aceto-2-hydroxybutanoate pyruvate-lyase (carboxylating) (rxn03194_c0), EC 2.2.1.6
   2-Oxobutyrate + 2-Hydroxyethyl-ThPP ⇌ TPP + 2-Aceto-2-hydroxybutanoate  (cytosol)
   Genes: LACAL_RS03130 and LACAL_RS03125
   KEGG R04673

194. S-Adenosyl-L-methionine hydrolase (rxn00125_c0), EC 3.3.1.2
   H+ + 5-Methylthioadenosine + L-Homoserine → H2O + S-Adenosyl-L-methionine  (cytosol)
   KEGG R00175

195. Spermidine synthase (rxn13085_c0)
   S-Adenosyl-L-methionine + Putrescine → CO2 + 5-Methylthioadenosine + Spermidine  (cytosol)